CDP-diacylglycerol biosynthesis in Mycobacterium haemophilum

Class: Phospholipid metabolism. Proteins placed by automatic annotation (unreviewed entries).

Sub-pathway: CDP-diacylglycerol from sn-glycerol 3-phosphate
Step 1 of 3: glycerol-3-phosphate 1-O-acyltransferase (EC 2.3.1.15). Genes: plsB (ABH38_08550, A0A0I9U898)
  sn-glycerol 3-phosphate + an acyl-CoA = a 1-acyl-sn-glycero-3-phosphate + CoA [RHEA:15325]
Step 3 of 3: phosphatidate cytidylyltransferase (EC 2.7.7.41). Genes: ABH38_14520 (A0A0I9UHB5)
  a 1,2-diacyl-sn-glycero-3-phosphate + CTP + H(+) = a CDP-1,2-diacyl-sn-glycerol + diphosphate [RHEA:16229]
